Pathway: Porphyrin metabolism - Enterobacter hormaechei subsp. hormaechei
KEGG pathway eclz00860
Organism: Enterobacter hormaechei subsp. hormaechei (Prokaryotes > Bacteria > Enterobacteria > Enterobacter)
Genes are placed on KEGG's reference pathway by orthology. The organism may not use every step.
Class: Metabolism > Metabolism of cofactors and vitamins

Porphyrins are a group of chemical compounds with the backbone ring structure consisting of four linked pyrrole units. Metal complexes of porphyrins, as well as those of corrinoids with the one-carbon shorter ring structure, play important biological roles. They include iron-containing heme, magnesium-containing chlorophyll, nickel-containing coenzyme F430 and cobalt-containing cobamide (such as vitamin B12 coenzyme) as shown in this map.

## Heme biosynthesis, plants and bacteria, glutamate => heme (module M00121, complete in this genome)
Step 1: L-Glutamate => L-Glutamyl-tRNA(Glu). tRNA(Glu) + L-Glutamate + ATP <=> L-Glutamyl-tRNA(Glu) + Diphosphate + AMP (R05578, EC 6.1.1.17). Catalysed by glutamyl-tRNA synthetase: gltX (LI64_15160).
Step 2: L-Glutamyl-tRNA(Glu) => (S)-4-Amino-5-oxopentanoate. L-Glutamyl-tRNA(Glu) + NADPH + H+ <=> (S)-4-Amino-5-oxopentanoate + tRNA(Glu) + NADP+ (R04109, EC 1.2.1.70). Catalysed by glutamyl-tRNA reductase: hemA (LI64_12395).
Step 3: (S)-4-Amino-5-oxopentanoate => 5-Aminolevulinate. 5-Aminolevulinate <=> (S)-4-Amino-5-oxopentanoate (R02272, EC 5.4.3.8). Catalysed by glutamate-1-semialdehyde 2,1-aminomutase: LI64_04180.
Step 4: 5-Aminolevulinate => Porphobilinogen. 2 5-Aminolevulinate <=> Porphobilinogen + 2 H2O (R00036, EC 4.2.1.24). Catalysed by porphobilinogen synthase: LI64_04730.
Step 5: Porphobilinogen => Hydroxymethylbilane. 4 Porphobilinogen + H2O <=> Hydroxymethylbilane + 4 Ammonia (R00084, EC 2.5.1.61). Catalysed by hydroxymethylbilane synthase: hemC (LI64_00990).
Step 6: Hydroxymethylbilane => Uroporphyrinogen III. Hydroxymethylbilane <=> Uroporphyrinogen III + H2O (R03165, EC 4.2.1.75). Catalysed by uroporphyrinogen-III synthase: hemD (LI64_00985).
Step 7: Uroporphyrinogen III => Coproporphyrinogen III. Uroporphyrinogen III <=> Coproporphyrinogen III + 4 CO2 (R03197, EC 4.1.1.37). Catalysed by uroporphyrinogen decarboxylase: hemE (LI64_01470).
Step 8: Coproporphyrinogen III => Protoporphyrinogen IX. Coproporphyrinogen III + Oxygen <=> Protoporphyrinogen IX + 2 CO2 + 2 H2O (R03220, EC 1.3.3.3). Catalysed by coproporphyrinogen III oxidase: LI64_15295. Alternatively: Coproporphyrinogen III + 2 S-Adenosyl-L-methionine <=> Protoporphyrinogen IX + 2 CO2 + 2 L-Methionine + 2 5'-Deoxyadenosine (R06895, EC 1.3.98.3). Catalysed by oxygen-independent coproporphyrinogen III oxidase: LI64_21685.
Step 9: Protoporphyrinogen IX => Protoporphyrin. Protoporphyrinogen IX + 3 Quinone <=> Protoporphyrin + 3 Hydroquinone (R09489, EC 1.3.5.3). Catalysed by menaquinone-dependent protoporphyrinogen oxidase: hemG (LI64_20895).
Step 10: Protoporphyrin => Heme. Protoporphyrin + Fe2+ <=> Heme + 2 H+ (R00310, EC 4.98.1.1). Catalysed by protoporphyrin/coproporphyrin ferrochelatase: LI64_05355.

## Siroheme biosynthesis, glutamyl-tRNA => siroheme (module M00846, complete in this genome)
Step 1: L-Glutamyl-tRNA(Glu) => (S)-4-Amino-5-oxopentanoate. Reaction R04109 (hemA), as in step 2 of module M00121.
Step 2: (S)-4-Amino-5-oxopentanoate => 5-Aminolevulinate. Reaction R02272 (LI64_04180), as in step 3 of module M00121.
Step 3: 5-Aminolevulinate => Porphobilinogen. Reaction R00036 (LI64_04730), as in step 4 of module M00121.
Step 4: Porphobilinogen => Hydroxymethylbilane. Reaction R00084 (hemC), as in step 5 of module M00121.
Step 5: Hydroxymethylbilane => Uroporphyrinogen III. Reaction R03165 (hemD), as in step 6 of module M00121.
Step 6: Uroporphyrinogen III => Precorrin 2. 2 S-Adenosyl-L-methionine + Uroporphyrinogen III <=> 2 S-Adenosyl-L-homocysteine + Precorrin 2 (R03194, EC 2.1.1.107). Catalysed by uroporphyrin-III C-methyltransferase / precorrin-2 dehydrogenase / sirohydrochlorin ferrochelatase: LI64_16780, cysG (LI64_19960); uroporphyrin-III C-methyltransferase: LI64_00980.
Step 7: Precorrin 2 => Sirohydrochlorin. Precorrin 2 + NAD+ <=> Sirohydrochlorin + NADH + H+ (R03947, EC 1.3.1.76). Catalysed by uroporphyrin-III C-methyltransferase / precorrin-2 dehydrogenase / sirohydrochlorin ferrochelatase: LI64_16780, cysG.
Step 8: Sirohydrochlorin => Siroheme. Siroheme + 2 H+ <=> Fe2+ + Sirohydrochlorin (R02864, EC 4.99.1.4). Catalysed by uroporphyrin-III C-methyltransferase / precorrin-2 dehydrogenase / sirohydrochlorin ferrochelatase: LI64_16780, cysG.

## Further reactions
  Hydrogenobyrinate a,c diamide => Cob(II)yrinate a,c diamide. Hydrogenobyrinate a,c diamide + Cobalt ion + ATP + H2O <=> Cob(II)yrinate a,c diamide + Orthophosphate + ADP + H+ (R05227, EC 6.6.1.2). Catalysed by cobaltochelatase CobS: LI64_22620.
  Cob(II)yrinate a,c diamide => Adenosyl cobyrinate a,c diamide. 2 ATP + 2 Cob(II)yrinate a,c diamide + [Reduced NADPH---hemoprotein reductase] <=> 2 Triphosphate + 2 Adenosyl cobyrinate a,c diamide + [Oxidized NADPH---hemoprotein reductase] (R12184, EC 2.5.1.17). Catalysed by cob(I)alamin adenosyltransferase: LI64_12065.
  Coproporphyrin III => Fe-coproporphyrin III. Fe-coproporphyrin III + 2 H+ <=> Coproporphyrin III + Fe2+ (R11329, EC 4.99.1.9). Catalysed by protoporphyrin/coproporphyrin ferrochelatase: LI64_05355.
  Cob(I)yrinate a,c diamide => Adenosyl cobyrinate a,c diamide. Cob(I)yrinate a,c diamide + ATP <=> Adenosyl cobyrinate a,c diamide + Triphosphate (R05220, EC 2.5.1.17). Catalysed by cob(I)alamin adenosyltransferase: LI64_12065.
  Uroporphyrinogen I => Coproporphyrinogen I. Uroporphyrinogen I <=> Coproporphyrinogen I + 4 CO2 (R04972, EC 4.1.1.37). Catalysed by uroporphyrinogen decarboxylase: hemE.
  Fe2+ => Fe3+. Oxygen + 4 Fe2+ + 4 H+ <=> 4 Fe3+ + 2 H2O (R00078, EC 1.16.3.1). Catalysed by bacterioferritin: LI64_19755.
  Heme => Heme O. Heme + H2O + trans,trans-Farnesyl diphosphate <=> Heme O + Diphosphate (R07411, EC 2.5.1.141). Catalysed by heme o synthase: LI64_05070.
  Cob(I)alamin => Cobamide coenzyme. ATP + Cob(I)alamin <=> Triphosphate + Cobamide coenzyme (R01492, EC 2.5.1.17). Catalysed by cob(I)alamin adenosyltransferase: LI64_12065.
  Cobinamide => Adenosyl cobinamide. ATP + Cobinamide <=> Triphosphate + Adenosyl cobinamide (R07268, EC 2.5.1.17). Catalysed by cob(I)alamin adenosyltransferase: LI64_12065.

## Compounds on the reference map, across all species
L-Glutamate; Heme; Glycine; L-Threonine; Cobamide coenzyme; 5-Aminolevulinate; Bilirubin; Biliverdin; Cytochrome c; Cob(II)alamin; Siroheme; Cob(I)alamin; Porphobilinogen; Aquacob(III)alamin; Hydroxymethylbilane; Uroporphyrinogen III; Protoporphyrinogen IX; Hemoglobin; Chlorophyllide; Protoporphyrin; Precorrin 2; Uroporphyrin III; 4,5-Dioxopentanoate; Cyanocobalamin; Protochlorophyllide; L-Glutamyl-tRNA(Glu); Transferrin[Fe(II)]2; Dimethylbenzimidazole; Transferrin[Fe(III)]2; (R)-1-Aminopropan-2-ol; Coproporphyrinogen III; Aminoimidazole ribotide; Magnesium protoporphyrin; (S)-4-Amino-5-oxopentanoate; D-1-Aminopropan-2-ol O-phosphate; Magnesium protoporphyrin monomethyl ester; N1-(5-Phospho-alpha-D-ribosyl)-5,6-dimethylbenzimidazole; Chlorophyll a; Chlorophyll b; Uroporphyrinogen I; Uroporphyrin I; Coproporphyrinogen I; Coproporphyrin I; Coproporphyrin III; Precorrin 3A; Cobyrinate; Cobinamide; alpha-Ribazole; Coenzyme F430; Sirohydrochlorin; Apoferritin; Apotransferrin; Oxyhemoglobin; Myoglobin; Cytochrome a; Catalase; Peroxidase; (3Z)-Phycocyanobilin; Bilirubin beta-diglucuronide; L-Urobilinogen; I-Urobilinogen; D-Urobilinogen; L-Urobilin; Urobilin; D-Urobilin; Pheophytin a; Bacteriopheophytin; (3Z)-Phycoerythrobilin; (3Z)-Phytochromobilin; Precorrin 6Y; Precorrin 6X; Hydrogenobyrinate; Precorrin 3B; Precorrin 4; Precorrin 8X; Precorrin 5; Hydrogenobyrinate a,c diamide; Cob(II)yrinate a,c diamide; Cob(I)yrinate a,c diamide; Adenosyl cobyrinate a,c diamide; Adenosyl cobyrinate hexaamide; Adenosyl cobinamide; Adenosyl cobinamide phosphate; Adenosine-GDP-cobinamide; Bacteriochlorophyll a; Bacteriochlorophyll b; Cobalt-sirohydrochlorin; Cobalt-precorrin 4; Cobalt-precorrin 6; Cobalt-dihydro-precorrin 6; Cobalt-precorrin 8; 15,16-Dihydrobiliverdin; 13(1)-Hydroxy-magnesium-protoporphyrin IX 13-monomethyl ester; 13(1)-Oxo-magnesium-protoporphyrin IX 13-monomethyl ester; Divinylprotochlorophyllide; Divinyl chlorophyllide a; Divinylchlorophyll a; Zn-Bacteriochlorophyll a; L-Threonine O-3-phosphate; Fe2+; Fe3+; Heme A; Heme O; Cobalt-precorrin 5A; Cobalt-precorrin 5B; Cobalt-precorrin 7; 7(1)-Hydroxychlorophyllide a; Chlorophyllide b; Cobalt-factor III; Pheophorbide a; Red chlorophyll catabolite; Pyropheophorbide a; Primary fluorescent chlorophyll catabolite; 7(1)-Hydroxychlorophyll a; 3-Vinylbacteriochlorophyllide a; 3-Hydroxyethylbacteriochlorophyllide a; 3-Hydroxyethylchlorophyllide a; Bacteriochlorophyllide a; Bacteriochlorophyllide b; 8-Ethyl-12-methyl-3-vinylbacteriochlorophyllide d; Bacteriochlorophyllide d; Bacteriochlorophyllide c; Bacteriochlorophyll d; Bacteriochlorophyll c; Ferritin; 5-Oxo-delta-bilirubin; Geranylgeranyl bacteriochlorophyllide a; Fe-coproporphyrin III; 8,12-Diethyl-3-vinylbacteriochlorophyllide d; 12-Ethyl-8-propyl-3-vinylbacteriochlorophyllide d; 12-Ethyl-8-isobutyl-3-vinylbacteriochlorophyllide d; 8-Ethyl-12-methylbacteriochlorophyllide d; 8,12-Diethylbacteriochlorophyllide d; 12-Ethyl-8-propylbacteriochlorophyllide d; 12-Ethyl-8-isobutylbacteriochlorophyllide d; Geranylgeranyl bacteriochlorophyllide b; Nickel-sirohydrochlorin; Nickel-sirohydrochlorin a,c-diamide; 15,17(3)-Seco-F430-17(3)-acid; Bacteriochlorophyllide e; Biliverdin-IX-delta; Biliverdin-IX-beta; 5-Hydroxybenzimidazole; 12,18-Didecarboxysiroheme; Dihydro-heme d1; Heme d1; 5-Methoxybenzimidazole; 5-Methoxy-6-methylbenzimidazole

## Modules complete in this genome
  Heme biosynthesis, plants and bacteria, glutamate => heme (M00121)
  Siroheme biosynthesis, glutamyl-tRNA => siroheme (M00846)

## Related pathways
  Purine metabolism; Alanine, aspartate and glutamate metabolism; Glycine, serine and threonine metabolism; Riboflavin metabolism
